Organism: Paracellulophaga tyrosinoxydans. Proteins placed by automatic annotation (unreviewed entries).

Sub-pathway: 1,4-dihydroxy-2-naphthoate from chorismate
Step 2 of 7: 2-succinyl-5-enolpyruvyl-6-hydroxy-3-cyclohexene-1-carboxylic-acid synthase (EC 2.2.1.9). Genes: menD (SAMN05660703_1614, A0A1W1ZXV6)
  isochorismate + 2-oxoglutarate + H(+) = 5-enolpyruvoyl-6-hydroxy-2-succinyl-cyclohex-3-ene-1-carboxylate + CO2 [RHEA:25593]
Step 6 of 7: 1,4-dihydroxy-2-naphthoyl-CoA synthase (EC 4.1.3.36). Genes: menB (SAMN05660703_2490, A0A1W2BLJ7)
  2-succinylbenzoyl-CoA + H(+) = 1,4-dihydroxy-2-naphthoyl-CoA + H2O [RHEA:26562]

Pathway: 1,4-dihydroxy-2-naphthoate biosynthesis (quinol/quinone metabolism) in Paracellulophaga tyrosinoxydans.
